L-proline biosynthesis in Ruminococcus bromii

Class: Amino-acid biosynthesis. Proteins placed by automatic annotation (unreviewed entries).

Sub-pathway: L-glutamate 5-semialdehyde from L-glutamate
Step 1 of 2: glutamate 5-kinase (EC 2.7.2.11). Genes: proB (RBATCC27255_01837, A0A2N0UJ17)
  L-glutamate + ATP = L-glutamyl 5-phosphate + ADP [RHEA:14877]
Step 2 of 2: glutamate-5-semialdehyde dehydrogenase (EC 1.2.1.41). Genes: proA (RBATCC27255_01838, A0A2N0UJ14)
  L-glutamate 5-semialdehyde + phosphate + NADP(+) = L-glutamyl 5-phosphate + NADPH + H(+) [RHEA:19541]

Sub-pathway: L-proline from L-glutamate 5-semialdehyde
Step 1 of 1: pyrroline-5-carboxylate reductase (EC 1.5.1.2). Genes: proC (RBATCC27255_00420, A0A2N0UZQ6)
  L-proline + NAD(+) = (S)-1-pyrroline-5-carboxylate + NADH + 2 H(+) [RHEA:14105]
  L-proline + NADP(+) = (S)-1-pyrroline-5-carboxylate + NADPH + 2 H(+) [RHEA:14109]
